Pathway: Inositol phosphate metabolism - Alteromonas pelagimontana
KEGG pathway apel00562
Organism: Alteromonas pelagimontana (Prokaryotes > Bacteria > other Gammaproteobacteria > Alteromonas)
The steps and any description are KEGG's general ones. This genome's genes are matched to them by orthology.
Class: Metabolism > Carbohydrate metabolism

[Reactions]
  1D-myo-Inositol 3-phosphate => myo-Inositol. 1D-myo-Inositol 3-phosphate + H2O <=> myo-Inositol + Orthophosphate (R01187, EC 3.1.3.25). Catalysed by myo-inositol-1(or 4)-monophosphatase: suhB (CA267_015320).
  Inositol 1-phosphate => myo-Inositol. Inositol 1-phosphate + H2O <=> myo-Inositol + Orthophosphate (R01185, EC 3.1.3.25). Catalysed by myo-inositol-1(or 4)-monophosphatase: suhB.
  3-Oxopropanoate => Acetyl-CoA. 3-Oxopropanoate + CoA + NAD+ <=> Acetyl-CoA + CO2 + NADH + H+ (R00705, EC 1.2.1.18, 1.2.1.27). Catalysed by malonate-semialdehyde dehydrogenase (acetylating) / methylmalonate-semialdehyde dehydrogenase: CA267_018240.
  3-Oxopropanoate => Acetyl-CoA. 3-Oxopropanoate + CoA + NADP+ <=> Acetyl-CoA + CO2 + NADPH + H+ (R00706, EC 1.2.1.18). Catalysed by malonate-semialdehyde dehydrogenase (acetylating) / methylmalonate-semialdehyde dehydrogenase: CA267_018240.
  Glycerone phosphate => D-Glyceraldehyde 3-phosphate. D-Glyceraldehyde 3-phosphate <=> Glycerone phosphate (R01015, EC 5.3.1.1). Catalysed by triosephosphate isomerase (TIM): CA267_017795.
  myo-Inositol 4-phosphate => myo-Inositol. myo-Inositol 4-phosphate + H2O <=> myo-Inositol + Orthophosphate (R01186, EC 3.1.3.25). Catalysed by myo-inositol-1(or 4)-monophosphatase: suhB.
  Phytic acid => D-myo-Inositol 1,2,4,5,6-pentakisphosphate. Phytic acid + H2O <=> D-myo-Inositol 1,2,4,5,6-pentakisphosphate + Orthophosphate (R03371, EC 3.1.3.8). Catalysed by 3-phytase: CA267_001040.

[Compounds on the reference map, across all species]
Acetyl-CoA; D-Glucose 6-phosphate; Glycerone phosphate; D-Glyceraldehyde 3-phosphate; myo-Inositol; D-Glucuronate; 3-Oxopropanoate; D-Tagaturonate; 1,2-Diacyl-sn-glycerol; 2,4,6/3,5-Pentahydroxycyclohexanone; Inositol 1-phosphate; 1-Phosphatidyl-D-myo-inositol; Phytic acid; 1D-myo-Inositol 1,4-bisphosphate; 1D-myo-Inositol 1,3,4-trisphosphate; D-myo-Inositol 1,4,5-trisphosphate; 1D-myo-Inositol 1,3,4,5-tetrakisphosphate; 1-Phosphatidyl-1D-myo-inositol 4-phosphate; 1D-myo-Inositol 1,3,4,5,6-pentakisphosphate; myo-Inositol 4-phosphate; D-Bornesitol; L-Bornesitol; 1D-myo-Inositol 3-phosphate; D-myo-Inositol 1,3-bisphosphate; D-myo-Inositol 3,4-bisphosphate; 3D-3,5/4-Trihydroxycyclohexane-1,2-dione; 1D-myo-Inositol 1,3,4,6-tetrakisphosphate; 1D-myo-Inositol 3,4,5,6-tetrakisphosphate; 1-Phosphatidyl-1D-myo-inositol 3-phosphate; D-myo-Inositol 1,2,4,5,6-pentakisphosphate; Inositol 1,2,3,5,6-pentakisphosphate; 1-Phosphatidyl-D-myo-inositol 4,5-bisphosphate; Phosphatidylinositol-3,4,5-trisphosphate; scyllo-Inositol; 2-Deoxy-5-keto-D-gluconic acid; 2-Deoxy-5-keto-D-gluconic acid 6-phosphate; 1-Phosphatidyl-1D-myo-inositol 3,4-bisphosphate; 1D-myo-Inositol 1,4,5,6-tetrakisphosphate; 1-Phosphatidyl-1D-myo-inositol 3,5-bisphosphate; 1-Phosphatidyl-1D-myo-inositol 5-phosphate; 5-Deoxy-D-glucuronate; CDP-1L-myo-inositol; Bis(1L-myo-inositol)-3,1'-phosphate 1-phosphate; 1D-chiro-Inositol; 1-Keto-D-chiro-inositol; 3-Dehydro-scyllo-inosose; 5-Dehydro-L-gluconate

[Related pathways]
  Glycolysis / Gluconeogenesis; Citrate cycle (TCA cycle); Pentose and glucuronate interconversions; Glycerophospholipid metabolism
